Menaquinone biosynthesis in Flavobacterium limicola

Class: Quinol/quinone metabolism. Proteins placed by automatic annotation (unreviewed entries).

Sub-pathway: menaquinol from 1,4-dihydroxy-2-naphthoate
Step 1 of 2: 1,4-dihydroxy-2-naphthoate polyprenyltransferase (EC 2.5.1.74). Genes: menA (BC952_1839, A0A495S310)
  an all-trans-polyprenyl diphosphate + 1,4-dihydroxy-2-naphthoate + H(+) = a 2-demethylmenaquinol + CO2 + diphosphate [RHEA:26478]
Step 2 of 2: demethylmenaquinone methyltransferase (EC 2.1.1.163). Genes: menG (BC952_0081, A0A495S3V4)
  a 2-demethylmenaquinol + S-adenosyl-L-methionine = a menaquinol + S-adenosyl-L-homocysteine + H(+) [RHEA:42640]

Not placed at a step:
Member: 2-succinyl-5-enolpyruvyl-6-hydroxy-3-cyclohexene-1-carboxylic-acid synthase (EC 2.2.1.9). Genes: menD (BC952_1828, A0A495S301)
  isochorismate + 2-oxoglutarate + H(+) = 5-enolpyruvoyl-6-hydroxy-2-succinyl-cyclohex-3-ene-1-carboxylate + CO2 [RHEA:25593]
Member: 1,4-dihydroxy-2-naphthoyl-CoA synthase (EC 4.1.3.36). Genes: menB (BC952_1836, A0A495S462)
  2-succinylbenzoyl-CoA + H(+) = 1,4-dihydroxy-2-naphthoyl-CoA + H2O [RHEA:26562]
